L-histidine biosynthesis in Trichophyton rubrum CBS 118892

Class: Amino-acid biosynthesis. Proteins placed by automatic annotation (unreviewed entries).

Sub-pathway: L-histidine from 5-phospho-alpha-D-ribose 1-diphosphate
Step 1 of 9: ATP phosphoribosyltransferase (EC 2.4.2.17). Genes: TERG_02238 (F2SGB5)
  1-(5-phospho-beta-D-ribosyl)-ATP + diphosphate = 5-phospho-alpha-D-ribose 1-diphosphate + ATP [RHEA:18473]
Step 3 of 9: phosphoribosyl-AMP cyclohydrolase (EC 3.5.4.19); phosphoribosyl-ATP diphosphatase (EC 3.6.1.31); histidinol dehydrogenase (EC 1.1.1.23). Genes: TERG_07404 (F2SXU6)
  1-(5-phospho-beta-D-ribosyl)-5'-AMP + H2O = 1-(5-phospho-beta-D-ribosyl)-5-[(5-phospho-beta-D-ribosylamino)methylideneamino]imidazole-4-carboxamide [RHEA:20049]
  1-(5-phospho-beta-D-ribosyl)-ATP + H2O = 1-(5-phospho-beta-D-ribosyl)-5'-AMP + diphosphate + H(+) [RHEA:22828]
  L-histidinol + 2 NAD(+) + H2O = L-histidine + 2 NADH + 3 H(+) [RHEA:20641]
Step 4 of 9: 1-(5-phosphoribosyl)-5-[(5-phosphoribosylamino)methylideneamino]imidazole-4-carboxamide isomerase (EC 5.3.1.16). Genes: TERG_04053 (F2SPQ4)
  1-(5-phospho-beta-D-ribosyl)-5-[(5-phospho-beta-D-ribosylamino)methylideneamino]imidazole-4-carboxamide = 5-[(5-phospho-1-deoxy-D-ribulos-1-ylimino)methylamino]-1-(5-phospho-beta-D-ribosyl)imidazole-4-carboxamide [RHEA:15469]
Step 5 of 9: imidazole glycerol-phosphate synthase (EC 4.3.2.10); glutaminase (EC 3.5.1.2). Genes: TERG_04658 (F2SNZ6)
  5-[(5-phospho-1-deoxy-D-ribulos-1-ylimino)methylamino]-1-(5-phospho-beta-D-ribosyl)imidazole-4-carboxamide + L-glutamine = D-erythro-1-(imidazol-4-yl)glycerol 3-phosphate + 5-amino-1-(5-phospho-beta-D-ribosyl)imidazole-4-carboxamide + L-glutamate + H(+) [RHEA:24793]
  L-glutamine + H2O = L-glutamate + NH4(+) [RHEA:15889]
Step 6 of 9: imidazoleglycerol-phosphate dehydratase (EC 4.2.1.19). Genes: TERG_04039 (F2SPP1)
  D-erythro-1-(imidazol-4-yl)glycerol 3-phosphate = 3-(imidazol-4-yl)-2-oxopropyl phosphate + H2O [RHEA:11040]
Step 8 of 9: histidinol-phosphatase (EC 3.1.3.15). Genes: TERG_05640 (F2ST37)
  L-histidinol phosphate + H2O = L-histidinol + phosphate [RHEA:14465]
